Organism: Mus musculus (translated from human by orthology)
Evidence: text mining, prediction, high-throughput screens or automatic expansion of pathway diagrams; not curated as such by hand

Text-mined or predicted regulation:
- Transcription factors without a cited paper, each regulates transcription of [this gene product]: Cebpa, Ctcf, E2f1, E2f4, Ets1, Fos, Foxa1, Gata2, Gata3, Hnf4a, Spi1, Stat1, Tal1, Tfap2c [PAZAR, DoRothEA confidence D]; Elk1 [RegNetwork, TRED, DoRothEA confidence D]; Foxp1 [JASPAR, PAZAR, DoRothEA confidence C]

Target: Dnaaf4
Identifier: Q8R368
Protein name: Dynein axonemal assembly factor 4